Organism: Aquilegia coerulea
Source: AcoeruleaCyc enzyme list, placed on PMN pathways by enzyme name (computationally predicted pathway/genome database)

Reaction steps:
1. UDP-α-D-glucose + a 1,3-β-D-glucan => a 1,3-β-D-glucan + UDP (EC 2.4.1.34)
   enzyme: callose synthase, encoded by Aqcoe2G005500, Aqcoe2G213700, Aqcoe2G005400, Aqcoe3G209800, Aqcoe3G129500, Aqcoe4G035800, Aqcoe4G103500, Aqcoe7G215000, Aqcoe7G363100, Aqcoe1G199000, Aqcoe1G345100, Aqcoe1G266700

Genes (12): Aqcoe2G005500, Aqcoe2G213700, Aqcoe2G005400, Aqcoe3G209800, Aqcoe3G129500, Aqcoe4G035800, Aqcoe4G103500, Aqcoe7G215000, Aqcoe7G363100, Aqcoe1G199000, Aqcoe1G345100, Aqcoe1G266700

Pathway name: 1,3-β-D-glucan biosynthesis

Identifier: PWY-6773
Synonyms: callose biosynthesis
Pathway class: Polysaccharide Biosynthesis
Evidence in the reference record: computational

Summary (from the reference record of this pathway):
Cell walls of higher plants contain callose, which is a linear homopolysaccharide made up a 1,3-β-D-glucan with β-1,6 branches. Callose plays an important role in many processes associated with plant development and in response to environmental stimuli in the form of abiotic and biotic stresses. Callose is also a transitory component of cell plate involved in the formation of new walls during cell division. It is a structural component of plasmodesmatal canals, and is also found in developing cell walls of fibre cells and cotton seed hairs [PMID 19410266]. The source for the sugar units for callose biosynthesis is UDP-D-glucose, and the main enzyme in callose biosynthesis is callose synthase. The molecular mechanism underlying callose biosynthesis is still poorly understood. Molecular studies have revealed a set of genes in Arabidopsis genome that catalyze and degrade callose [PMID 19286936]. 12 glucan synthase like (GSL) genes appear to be involved in male gametogenesis in Arabidopsis [PMID 18315544]. Two genes, GSL1 and GSL5, are also known to play a role in pollen development and fertility [PMID 16021399]. Callose is degraded by β-1,3-glucanases [PMID 11785931]. See [PMID 19816126] for a review.
